Pathway: Folate biosynthesis - Butyrivibrio proteoclasticus
KEGG pathway bpb00790
Organism: Butyrivibrio proteoclasticus (Prokaryotes > Bacteria > Clostridia > Butyrivibrio)
Derived from the reference map by orthology, which does not show that the pathway is active here.
Class: Metabolism > Metabolism of cofactors and vitamins

[Reactions]
* Dihydropteroate => Dihydrofolate. ATP + Dihydropteroate + L-Glutamate <=> ADP + Orthophosphate + Dihydrofolate (R02237, EC 6.3.2.12, 6.3.2.17). Catalysed by dihydrofolate synthase / folylpolyglutamate synthase: folC (bpr_I2155).
* Dihydrofolate <=> Tetrahydrofolate. Tetrahydrofolate + NAD+ <=> Dihydrofolate + NADH + H+ (R00936, EC 1.5.1.3). Catalysed by dihydrofolate reductase: folA (bpr_I2287).
* Dihydrofolate <=> Tetrahydrofolate. Tetrahydrofolate + NADP+ <=> Dihydrofolate + NADPH + H+ (R00939, EC 1.5.1.3). Catalysed by dihydrofolate reductase: folA.
* Dihydrofolate <=> Folate. Dihydrofolate + NAD+ <=> Folate + NADH + H+ (R02235, EC 1.5.1.3). Catalysed by dihydrofolate reductase: folA.
* Folate => Tetrahydrofolate. Tetrahydrofolate + 2 NAD+ <=> Folate + 2 NADH + 2 H+ (R00937, EC 1.5.1.3). Catalysed by dihydrofolate reductase: folA.
* Tetrahydrofolate <=> THF-L-glutamate. ATP + Tetrahydrofolate + L-Glutamate <=> ADP + Orthophosphate + THF-L-glutamate (R00942, EC 6.3.2.17). Catalysed by dihydrofolate synthase / folylpolyglutamate synthase: folC.
* Folate => Tetrahydrofolate. Tetrahydrofolate + 2 NADP+ <=> Folate + 2 NADPH + 2 H+ (R00940, EC 1.5.1.3). Catalysed by dihydrofolate reductase: folA.
* Dihydrofolate <=> Folate. Dihydrofolate + NADP+ <=> Folate + NADPH + H+ (R02236, EC 1.5.1.3). Catalysed by dihydrofolate reductase: folA.
* 7,8-Dihydrobiopterin => Tetrahydrobiopterin. Tetrahydrobiopterin + NADP+ <=> 7,8-Dihydrobiopterin + NADPH + H+ (R11765, EC 1.5.1.3). Catalysed by dihydrofolate reductase: folA.
* THF-polyglutamate <=> THF-polyglutamate. ATP + THF-polyglutamate(n) + L-Glutamate <=> ADP + Orthophosphate + THF-polyglutamate(n+1) (R04241, EC 6.3.2.17). Catalysed by dihydrofolate synthase / folylpolyglutamate synthase: folC.
